Organism: Lacticaseibacillus pantheris DSM 15945 = JCM 12539 = NBRC 106106. Proteins placed by automatic annotation (unreviewed entries).

Member: glycerol-3-phosphate dehydrogenase [NAD(P)(+)] (EC 1.1.1.94); glycerol-3-phosphate dehydrogenase (NAD(+)) (EC 1.1.1.8). Genes: gpsA (FC50_GL001885, A0A0R1U209)
  sn-glycerol 3-phosphate + NAD(+) = dihydroxyacetone phosphate + NADH + H(+) [RHEA:11092]
  sn-glycerol 3-phosphate + NADP(+) = dihydroxyacetone phosphate + NADPH + H(+) [RHEA:11096]

Pathway: glycerophospholipid metabolism (membrane lipid metabolism) in Lacticaseibacillus pantheris DSM 15945 = JCM 12539 = NBRC 106106.
